Amino acid metabolism > degradation > branched-chain amino acid > valine > methylmalonate-semialdehyde dehydrogenase
Lotus japonicus, MapMan bin assignment (PLAZA 5.0)

Identifier: 4.2.7.6.2
Parent bin: Amino acid metabolism > degradation > branched-chain amino acid > valine

Genes assigned to this bin (2):
- Lj6g0025328
- Lj4g0014003
